AGORA2 Actinomyces europaeus UMB0652 ERR1203664 17957 1 76 1: Peptide metabolism
Organism: Actinomyces europaeus UMB0652 ERR1203664 17957 1 76 1
18 reactions and 6 genes.

1. Hydrolysis of L-alanyl-L-aspartate (ALAASP1c), EC 3.4.11.23
   L-alanyl-L-aspartate + H2O <-> L-alanine + L-aspartate  (cytosol)
   Genes: (CJ185_RS02270 or CJ185_RS09270) or CJ185_RS00630 or CJ185_RS08245 or (CJ185_RS01000 or CJ185_RS03755)
   MetaNetX MNXR63966

2. Hydrolysis of L-alanyl-L-glutamine (ALAGLN1c), EC 3.4.11.23
   L-alanyl-L-glutamine + H2O <-> L-alanine + L-glutamine  (cytosol)
   Genes: (CJ185_RS09270 or CJ185_RS02270) or CJ185_RS00630 or CJ185_RS08245 or (CJ185_RS03755 or CJ185_RS01000)
   MetaNetX MNXR63967

3. Hydrolysis of L-alanyl-L-glutamate (ALAGLU1c), EC 3.4.11.23
   L-alanyl-L-glutamate + H2O <-> L-alanine + L-glutamate  (cytosol)
   Genes: (CJ185_RS02270 or CJ185_RS09270) or CJ185_RS00630 or CJ185_RS08245 or (CJ185_RS01000 or CJ185_RS03755)
   MetaNetX MNXR46338

4. Hydrolysis of L-alanylglycine (ALAGLY1c), EC 3.4.11.23
   L-alanylglycine + H2O <-> L-alanine + Glycine  (cytosol)
   Genes: (CJ185_RS09270 or CJ185_RS02270) or CJ185_RS00630 or CJ185_RS08245 or (CJ185_RS03755 or CJ185_RS01000)
   MetaNetX MNXR63968

5. Hydrolysis of L-alanyl-L-histidine (ALAHIS1c), EC 3.4.11.23
   L-alanyl-L-histidine + H2O <-> L-alanine + L-histidine  (cytosol)
   Genes: (CJ185_RS09270 or CJ185_RS02270) or CJ185_RS00630 or CJ185_RS08245 or (CJ185_RS03755 or CJ185_RS01000)
   MetaNetX MNXR63969

6. Hydrolysis of L-alanyl-L-leucine (ALALEU1c), EC 3.4.11.23
   L-alanyl-L-leucine + H2O <-> L-alanine + L-leucine  (cytosol)
   Genes: (CJ185_RS02270 or CJ185_RS09270) or CJ185_RS00630 or CJ185_RS08245 or (CJ185_RS03755 or CJ185_RS01000)
   MetaNetX MNXR14387

7. Hydrolysis of L-alanyl-L-threonine (ALATHR1c), EC 3.4.11.23
   L-alanyl-L-threonine + H2O <-> L-alanine + L-threonine  (cytosol)
   Genes: (CJ185_RS02270 or CJ185_RS09270) or CJ185_RS00630 or CJ185_RS08245 or (CJ185_RS01000 or CJ185_RS03755)
   MetaNetX MNXR80879

8. Hydrolysis of L-methionyl-L-alanine (METALA1c), EC 3.4.11.23
   H2O + L-methionyl-L-alanine <-> L-alanine + L-methionine  (cytosol)
   Genes: (CJ185_RS09270 or CJ185_RS02270) or CJ185_RS00630 or CJ185_RS08245 or (CJ185_RS03755 or CJ185_RS01000)
   MetaNetX MNXR80876

9. Hydrolysis of Glycyl-L-methionine (GLYMET1c), EC 3.4.11.23
   Glycyl-L-methionine + H2O <-> Glycine + L-methionine  (cytosol)
   Genes: (CJ185_RS09270 or CJ185_RS02270) or CJ185_RS00630 or CJ185_RS08245 or (CJ185_RS01000 or CJ185_RS03755)
   MetaNetX MNXR63965

10. Hydrolysis of Glycyl-L-asparagine (GLYASN1c), EC 3.4.11.23
   Glycyl-L-asparagine + H2O <-> L-asparagine + Glycine  (cytosol)
   Genes: (CJ185_RS09270 or CJ185_RS02270) or CJ185_RS00630 or CJ185_RS08245 or (CJ185_RS01000 or CJ185_RS03755)
   MetaNetX MNXR63971

11. Hydrolysis of Glycyl-L-aspartate (GLYASP1c), EC 3.4.11.23
   Glycyl-L-aspartate + H2O <-> L-aspartate + Glycine  (cytosol)
   Genes: (CJ185_RS02270 or CJ185_RS09270) or CJ185_RS00630 or CJ185_RS08245 or (CJ185_RS03755 or CJ185_RS01000)
   MetaNetX MNXR63975

12. Hydrolysis of Glycyl-L-glutamine (GLYGLN1c), EC 3.4.11.23
   Glycyl-L-glutamine + H2O <-> L-glutamine + Glycine  (cytosol)
   Genes: (CJ185_RS02270 or CJ185_RS09270) or CJ185_RS00630 or CJ185_RS08245 or (CJ185_RS01000 or CJ185_RS03755)
   MetaNetX MNXR63972

13. Hydrolysis of Glycyl-L-glutamate (GLYGLU1c), EC 3.4.11.23
   Glycyl-L-glutamate + H2O <-> L-glutamate + Glycine  (cytosol)
   Genes: (CJ185_RS02270 or CJ185_RS09270) or CJ185_RS00630 or CJ185_RS08245 or (CJ185_RS03755 or CJ185_RS01000)
   MetaNetX MNXR63973

14. Hydrolysis of Glycylleucine (GLYLEUHYDROc), EC 3.4.11.2
   Glycylleucine + H2O <-> Glycine + L-leucine  (cytosol)
   Genes: (CJ185_RS02270 or CJ185_RS09270) or CJ185_RS00630 or CJ185_RS08245 or (CJ185_RS01000 or CJ185_RS03755)
   MetaNetX MNXR100349

15. Hydrolysis of Glycylphenylalanine (GLYPHEHYc), EC 3.4.11.2
   Glycylphenylalanine + H2O <-> Glycine + L-phenylalanine  (cytosol)
   Genes: (CJ185_RS09270 or CJ185_RS02270) or CJ185_RS00630 or CJ185_RS08245 or (CJ185_RS01000 or CJ185_RS03755)
   MetaNetX MNXR100357

16. Hydrolysis of Prolylglycine (GLYPROPRO1c), EC 3.4.13.18
   Glycylproline + H2O <-> Glycine + L-proline  (cytosol)
   Genes: (CJ185_RS09270 or CJ185_RS02270) or CJ185_RS00630 or CJ185_RS08245 or (CJ185_RS03755 or CJ185_RS01000)
   MetaNetX MNXR100360

17. Hydrolysis of Glycyl-L-tyrosine (GLYTYR1c), EC 3.4.11.23
   Glycyl-L-tyrosine + H2O <-> Glycine + L-tyrosine  (cytosol)
   Genes: (CJ185_RS09270 or CJ185_RS02270) or CJ185_RS00630 or CJ185_RS08245 or (CJ185_RS01000 or CJ185_RS03755)
   MetaNetX MNXR29607

18. Gly-Cys aminopeptidase (AMPTASEGC)
   Gly-Cys + H2O -> L-cysteine + Glycine  (cytosol)
   Genes: (CJ185_RS02270 or CJ185_RS09270) or CJ185_RS00630 or CJ185_RS08245 or (CJ185_RS01000 or CJ185_RS03755)
   MetaNetX MNXR29604